Organism: Ophiocordyceps sinensis. Proteins placed by automatic annotation (unreviewed entries).

Member: sphingolipid 4-desaturase (EC 1.14.19.17). Genes: G6O67_006526 (A0A8H4PMC5)
  an N-acylsphinganine + 2 Fe(II)-[cytochrome b5] + O2 + 2 H(+) = an N-acylsphing-4-enine + 2 Fe(III)-[cytochrome b5] + 2 H2O [RHEA:46544]
Other members. Genes: G6O67_002078 (A0A8H4PTM5), G6O67_003099 (A0A8H4PVS3), G6O67_001281 (A0A8H4PX55)

Pathway: sphingolipid metabolism (lipid metabolism) in Ophiocordyceps sinensis.
